Organism: Strix occidentalis caurina. Proteins placed by automatic annotation (unreviewed entries).

Other members. Genes: ENSSOCG00000000912.1 (A0A8D0EGV4), ENSSOCG00000001206.1 (A0A8D0EKH1), ENSSOCG00000003423.1 (A0A8D0ERR9), ENSSOCG00000006638.1 (A0A8D0F3S1), ENSSOCG00000011599.1 (A0A8D0FDH1), ENSSOCG00000012628.1 (A0A8D0FLC8), ENSSOCG00000014220.1 (A0A8D0FRG5), ENSSOCG00000015733.1 (A0A8D0FW19)

Pathway: oxidative phosphorylation (energy metabolism) in Strix occidentalis caurina.
